MapMan bin: Protein translocation > mitochondrion > inner mitochondrion membrane TIM22 insertion system > component Tim22
Species: Arabidopsis thaliana
Database: MapMan bin assignment (PLAZA 5.0)
Identifier: 23.2.4.1
Parent bin: Protein translocation > mitochondrion > inner mitochondrion membrane TIM22 insertion system

Genes assigned to this bin (2):
- AT1G18320 (Mitochondrial import inner membrane translocase subunit Tim17/Tim22/Tim23 family protein)
- MEE67 (Mitochondrial import inner membrane translocase subunit Tim17/Tim22/Tim23 family protein)
